Mau2
Organism: Mus musculus (translated from human by orthology)
Modification: phosphorylation
Evidence: text mining, prediction, high-throughput screens or automatic expansion of pathway diagrams; not curated as such by hand; the effect may be indirect
Protein name: MAU2 chromatid cohesion factor homolog

Proteins and sites reported downstream:
- Map3k5: Thr845 [REACH; PMID 24205072]